Organism: Dorea formicigenerans ATCC 27755, genome GCF_025150245.1 (Clostridia); 1 of 2 orthologous groups of one pathway present.

- AsnA, Asparagine synthetase A (COG2502; EC 6.3.1.1): NQ560_RS08425 (WP_005330281.1, 335 aa)
Not found in this genome: AsnB (COG0367)

Pathway or system: Asparagine biosynthesis.
